Ciao1
Organism: Rattus norvegicus (translated from human by orthology)
Evidence: text mining, prediction, high-throughput screens or automatic expansion of pathway diagrams; not curated as such by hand
Identifier: Q5M7T1
Protein name: Probable cytosolic iron-sulfur protein assembly protein CIAO1

Text-mined or predicted regulation:
1. Transcription factors without a cited paper, each regulates transcription of Ciao1: A0A8I5ZMQ8, Hnf4a, Tfap2c [PAZAR, DoRothEA confidence D]; A6K7B1, Fosl2, Six5 [ENCODE-proximal]